Dimethylallyl diphosphate biosynthesis in Ictidomys tridecemlineatus

Class: Isoprenoid biosynthesis. Proteins placed by automatic annotation (unreviewed entries).

Sub-pathway: dimethylallyl diphosphate from isopentenyl diphosphate
Step 1 of 1: isopentenyl-diphosphate Delta-isomerase (EC 5.3.3.2). Genes: Idi2 (I3MEQ6), Idi1 (I3N1R1), LOC101970547 (I3N498)
  isopentenyl diphosphate = dimethylallyl diphosphate [RHEA:23284]
